DTTP biosynthesis in Natronobacterium texcoconense

Class: Pyrimidine metabolism. Proteins placed by automatic annotation (unreviewed entries).

Member: thymidylate synthase (EC 2.1.1.45). Genes: thyA (SAMN04489842_1738, A0A1H1EXR7)
  dUMP + (6R)-5,10-methylene-5,6,7,8-tetrahydrofolate = 7,8-dihydrofolate + dTMP [RHEA:12104]
